Aromatic Compound degradation in Aureimonas ureilytica NS365
Subsystem of EMBL GEMs Aureimonas ureilytica NS365, a genome-scale metabolic model of Aureimonas ureilytica NS365. It holds 5 reactions and 5 genes.
The model file names no subsystems; reactions are grouped by the subsystem or pathway that their identifiers have in BiGG, VMH, KEGG or MetaCyc, so a group may be only a fragment of its pathway.

- ATP + Coenzyme A + 4 H+ + Benzoate → AMP + Diphosphate + Benzoyl-CoA in the cytosol. Benzoate CoA ligase (EC 6.2.1.25), encoded by WP_058600603.1.
- Coenzyme A + 4 H+ + O-Succinylbenzoyl-CoA ⇌ Succinyl-CoA + Benzoyl-CoA in the cytosol. Benzoylsuccinyl-CoA thiolase, no gene assigned.
- H2O + Nicotinamide adenine dinucleotide + 4-Hydroxybenzaldehyde → 4-Hydroxybenzoate + 2 H+ + Nicotinamide adenine dinucleotide - reduced in the cytosol. VNDH 2 (EC 1.2.1.64), encoded by WP_058599705.1.
- 4-Hydroxybenzoate + ATP + Coenzyme A → AMP + Diphosphate + 4 hydroxybenoyl CoA in the cytosol. 4-hydroxybenzoate--coenzyme A ligase (EC 6.2.1.27), encoded by WP_058600603.1.
- 6 H+ + 4 hydroxybenoyl CoA + Ferredoxin (reduced form 4:2) → H2O + Benzoyl-CoA + Ferredoxin (oxidized form 4:2) in the cytosol. 4-hydroxybenzoylCoA reducatse, encoded by WP_058598766.1 and WP_058598768.1 and WP_058600744.1.